Organism: Oropetium thomaeum
Source: MapMan bin assignment (PLAZA 5.0)

Genes assigned to this bin (2):
- Ot_Chr2_g17502
- Ot_Chr2_gn33453

MapMan bin: RNA biosynthesis > RNA polymerase III-dependent transcription > TFIIIe transcription factor complex > component RPC34
Identifier: 15.4.5.2
Parent bin: RNA biosynthesis > RNA polymerase III-dependent transcription > TFIIIe transcription factor complex
